# Protein biosynthesis > organelle machinery > translation elongation > elongation factor (EF-Ts)

Organism: Eucalyptus grandis
Source: MapMan bin assignment (PLAZA 5.0)

Genes assigned to this bin (2):
- LOC104425182 (elongation factor Ts, mitochondrial)
- LOC104439162 (polyprotein of EF-Ts, chloroplastic)

Identifier: 17.7.4.2
Parent bin: Protein biosynthesis > organelle machinery > translation elongation
